One subsystem of AGORA2 Streptococcus intermedius ATCC 27335, a genome-scale metabolic model of Streptococcus intermedius ATCC 27335, version 2.01: 6 reactions and 10 genes.

- L-arginine + Glyceraldehyde 3-phosphate ⇌ H+ + L-N2-(2-Carboxyethyl)arginine + phosphate in the cytosol. D-Glyceraldehyde 3-phosphate phosphatase, encoded by DQN42_RS05135 [WP_003076758.1] or HMPREF1654_RS05975 or HMPREF1654_RS04815 or murA [WP_003072160.1].
- 2-Hydroxymethylnaphthalene + NAD+ ⇌ 2-Naphthaldehyde + H+ + NADH in the cytosol. alcohol:NAD+ oxidoreductase, encoded by HMPREF1654_RS00130 or HMPREF1654_RS03235 or HMPREF1654_RS08610 or HMPREF1654_RS02970 or DQN42_RS03675 [WP_003078120.1].
- 1-Hydroxymethylnaphthalene + NAD+ ⇌ 1-Naphthaldehyde + H+ + NADH in the cytosol. alcohol:NAD+ oxidoreductase, encoded by HMPREF1654_RS02970 or DQN42_RS03675 [WP_003078120.1] or HMPREF1654_RS08610 or HMPREF1654_RS03235 or HMPREF1654_RS00130.
- Primary alcohol + NAD+ ⇌ Aldehyde + H+ + NADH in the cytosol. primary_alcohol:NAD+ oxidoreductase, encoded by HMPREF1654_RS02970 or DQN42_RS03675 [WP_003078120.1] or HMPREF1654_RS08610 or HMPREF1654_RS00130 or HMPREF1654_RS03235.
- Secondary alcohol + NAD+ ⇌ H+ + Ketone + NADH in the cytosol. Secondary_alcohol:NAD+ oxidoreductase, encoded by HMPREF1654_RS03235 or HMPREF1654_RS00130 or DQN42_RS03675 [WP_003078120.1] or HMPREF1654_RS02970 or HMPREF1654_RS08610.
- tRNA-Uridine + S-Adenosyl-L-methionine ⇌ 5-Methylthioadenosine + 5 H+ + tRNA 3-(3-amino-3-carboxypropyl)-uridine in the cytosol. S-Adenosyl-L-methionine:tRNA-uridine 3-(3-amino-3-carboxypropyl)transferase, encoded by HMPREF1654_RS04420.

Genes: DQN42_RS05135, HMPREF1654_RS05975, HMPREF1654_RS04815, murA, HMPREF1654_RS00130, HMPREF1654_RS03235, HMPREF1654_RS08610, HMPREF1654_RS02970, DQN42_RS03675, HMPREF1654_RS04420

Subsystem: Miscellaneous